Putrescine degradation in Spizella passerina

Class: Amine and polyamine degradation. Proteins placed by automatic annotation (unreviewed entries).

Sub-pathway: N-acetylputrescine from putrescine
Step 1 of 1: diamine N-acetyltransferase (EC 2.3.1.57). Genes: Sat1 (SPIPAS_R04222, A0A852JR00)
  an alkane-alpha,omega-diamine + acetyl-CoA = an N-acetylalkane-alpha,omega-diamine + CoA + H(+) [RHEA:11116]
  spermine + acetyl-CoA = N(1)-acetylspermine + CoA + H(+) [RHEA:33099]
  spermidine + acetyl-CoA = N(1)-acetylspermidine + CoA + H(+) [RHEA:28150]
